Heme biosynthesis in Rhodopseudomonas palustris CGA009

Genome GCF_000195775.2 (Alphaproteobacteria); 13 of 14 orthologous groups present.

- GlnS, Glutamyl-tRNA synthetase (COG0008; EC 6.1.1.17): TX73_RS15055 (WP_011158454.1, 560 aa), TX73_RS15060 (WP_011158455.1, 473 aa), TX73_RS24705 (WP_011160286.1, 293 aa)
- HemL, Glutamate-1-semialdehyde aminotransferase (COG0001; EC 5.4.3.8): TX73_RS17260 (WP_011158881.1, 2682 aa)
- HemB, Delta-aminolevulinic acid dehydratase (porphobilinogen synthase) (COG0113; EC 4.2.1.24): TX73_RS14055 (WP_011158263.1, 350 aa)
- HemC, Porphobilinogen deaminase (COG0181; EC 2.5.1.61): TX73_RS07735 (WP_012495131.1, 326 aa)
- HemD, Uroporphyrinogen-III synthase (COG1587; EC 4.2.1.75): TX73_RS01330 (WP_011155824.1, 248 aa), TX73_RS20895 (WP_011159568.1, 281 aa)
- HemE, Uroporphyrinogen-III decarboxylase (COG0407; EC 4.1.1.37): TX73_RS07755 (WP_042440910.1, 348 aa)
- HemF, Coproporphyrinogen III oxidase, oxygen-dependent (COG0408; EC 1.3.3.3): TX73_RS07780 (WP_011157075.1, 303 aa)
- HemN, Coproporphyrinogen III oxidase, SAM-dependent (COG0635; EC 1.3.98.3): TX73_RS01700 (WP_011155895.1, 385 aa), TX73_RS08565 (WP_011157225.1, 449 aa), TX73_RS10940 (WP_011157677.1, 486 aa)
- FldA, Protoporphyrinogen IX dehydrogenase (menaquionone) (COG0716; EC 1.3.5.3): TX73_RS10910 (WP_011157672.1, 160 aa)
- HemY, Protoporphyrinogen IX oxidase (COG1232; EC 1.3.3.4): TX73_RS16885 (WP_011158809.1, 687 aa)
- HemJ, Protoporphyrinogen oxidase HemJ (COG1981; EC 1.3.99.-): TX73_RS01545 (WP_012494049.1, 146 aa)
- HemH, Protoheme ferro-lyase (ferrochelatase) (COG0276; EC 4.99.1.1): TX73_RS04510 (WP_011156410.1, 345 aa)
- CysG2, Siroheme synthase (precorrin-2 oxidase/ferrochelatase domain) (COG1648; EC 1.3.1.76): TX73_RS21850 (WP_011159750.1, 478 aa)
Not found in this genome: HemA (COG0373)
